# Ribosome - Trueperella pecoris
KEGG pathway tpec03010
Organism: Trueperella pecoris (Prokaryotes > Bacteria > Actinomycetota > Trueperella)
Derived from the reference map by orthology, which does not show that the pathway is active here.
Class: Genetic Information Processing > Translation

Genes:
* HLG82_03095: 16S ribosomal RNA [K01977]
* HLG82_04295: 16S ribosomal RNA [K01977]
* HLG82_06790: 16S ribosomal RNA [K01977]
* HLG82_06815: 16S ribosomal RNA [K01977]
* HLG82_03100: 23S ribosomal RNA [K01980]
* HLG82_04300: 23S ribosomal RNA [K01980]
* HLG82_06785: 23S ribosomal RNA [K01980]
* HLG82_06810: 23S ribosomal RNA [K01980]
* rrf (HLG82_03105): 5S ribosomal RNA [K01985]
* rrf (HLG82_04305): 5S ribosomal RNA [K01985]
* rrf (HLG82_06780): 5S ribosomal RNA [K01985]
* rrf (HLG82_06805): 5S ribosomal RNA [K01985]
* rpsA (HLG82_04655): 30S ribosomal protein S1 [K02945]
* rpsB (HLG82_06285): 30S ribosomal protein S2 [K02967]
* rpsC (HLG82_02190): 30S ribosomal protein S3 [K02982]
* rpsD (HLG82_05010): 30S ribosomal protein S4 [K02986]
* rpsE (HLG82_02245): 30S ribosomal protein S5 [K02988]
* rpsF (HLG82_09930): 30S ribosomal protein S6 [K02990]
* rpsG (HLG82_02135): 30S ribosomal protein S7 [K02992]
* rpsH (HLG82_02230): 30S ribosomal protein S8 [K02994]
* rpsI (HLG82_02400): 30S ribosomal protein S9 [K02996]
* rpsJ (HLG82_02155): 30S ribosomal protein S10 [K02946]
* rpsK (HLG82_02300): 30S ribosomal protein S11 [K02948]
* HLG82_02130: 30S ribosomal protein S12 [K02950]
* rpsM (HLG82_02295): 30S ribosomal protein S13 [K02952]
* rpsN (HLG82_00780): 30S ribosomal protein S14 [K02954]
* HLG82_02225: type Z 30S ribosomal protein S14 [K02954]
* rpsO (HLG82_06045): 30S ribosomal protein S15 [K02956]
* rpsP (HLG82_06355): 30S ribosomal protein S16 [K02959]
* rpsQ (HLG82_02205): 30S ribosomal protein S17 [K02961]
* HLG82_09940: 30S ribosomal protein S18 [K02963]
* rpsS (HLG82_02180): 30S ribosomal protein S19 [K02965]
* rpsT (HLG82_03985): 30S ribosomal protein S20 [K02968]
* rplA (HLG82_02095): 50S ribosomal protein L1 [K02863]
* rplB (HLG82_02175): 50S ribosomal protein L2 [K02886]
* rplC (HLG82_02160): 50S ribosomal protein L3 [K02906]
* rplD (HLG82_02165): 50S ribosomal protein L4 [K02926]
* rplE (HLG82_02220): 50S ribosomal protein L5 [K02931]
* rplF (HLG82_02235): 50S ribosomal protein L6 [K02933]
* rplI (HLG82_09945): 50S ribosomal protein L9 [K02939]
* rplJ (HLG82_02105): 50S ribosomal protein L10 [K02864]
* rplK (HLG82_02090): 50S ribosomal protein L11 [K02867]
* rplL (HLG82_02110): 50S ribosomal protein L7/L12 [K02935]
* rplM (HLG82_02395): 50S ribosomal protein L13 [K02871]
* rplN (HLG82_02210): 50S ribosomal protein L14 [K02874]
* rplO (HLG82_02255): 50S ribosomal protein L15 [K02876]
* rplP (HLG82_02195): 50S ribosomal protein L16 [K02878]
* rplQ (HLG82_02310): 50S ribosomal protein L17 [K02879]
* rplR (HLG82_02240): 50S ribosomal protein L18 [K02881]
* rplS (HLG82_06335): 50S ribosomal protein L19 [K02884]
* rplT (HLG82_04155): 50S ribosomal protein L20 [K02887]
* rplU (HLG82_03550): 50S ribosomal protein L21 [K02888]
* rplV (HLG82_02185): 50S ribosomal protein L22 [K02890]
* rplW (HLG82_02170): 50S ribosomal protein L23 [K02892]
* rplX (HLG82_02215): 50S ribosomal protein L24 [K02895]
* HLG82_01105: 50S ribosomal protein L25/general stress protein Ctc [K02897]
* rpmA (HLG82_03555): 50S ribosomal protein L27 [K02899]
* rpmB (HLG82_00770): 50S ribosomal protein L28 [K02902]
* HLG82_03455: 50S ribosomal protein L28 [K02902]
* rpmC (HLG82_02200): 50S ribosomal protein L29 [K02904]
* rpmD (HLG82_02250): 50S ribosomal protein L30 [K02907]
* HLG82_00785: type B 50S ribosomal protein L31 [K02909]
* rpmE (HLG82_07205): 50S ribosomal protein L31 [K02909]
* rpmF (HLG82_06525): 50S ribosomal protein L32 [K02911]
* rpmG (HLG82_00775): 50S ribosomal protein L33 [K02913]
* rpmG (HLG82_02040): 50S ribosomal protein L33 [K02913]
* rpmH (HLG82_09840): 50S ribosomal protein L34 [K02914]
* rpmI (HLG82_04150): 50S ribosomal protein L35 [K02916]
* rpmJ (HLG82_00790): 50S ribosomal protein L36 [K02919]
* rpmJ (HLG82_02290): 50S ribosomal protein L36 [K02919]
